Organism: Diaminobutyricimonas aerilata. Proteins placed by automatic annotation (unreviewed entries).

Sub-pathway: FAD from FMN
Step 1 of 1: FAD synthase (EC 2.7.7.2); riboflavin kinase (EC 2.7.1.26). Genes: CLV46_2240 (A0A2M9CL96)
  FMN + ATP + H(+) = FAD + diphosphate [RHEA:17237]
  riboflavin + ATP = FMN + ADP + H(+) [RHEA:14357]

Pathway: FAD biosynthesis (cofactor biosynthesis) in Diaminobutyricimonas aerilata.
